N-acetylneuraminate degradation in Jiangella mangrovi

Class: Amino-sugar metabolism. Proteins placed by automatic annotation (unreviewed entries).

Sub-pathway: D-fructose 6-phosphate from N-acetylneuraminate
Step 3 of 5: N-acylglucosamine-6-phosphate 2-epimerase (EC 5.1.3.9). Genes: HD601_002088 (A0A7W9LKU6)
  an N-acyl-D-glucosamine 6-phosphate = an N-acyl-D-mannosamine 6-phosphate [RHEA:23932]
